Biotin biosynthesis in Kosmotoga arenicorallina S304

Class: Cofactor biosynthesis. Proteins placed by automatic annotation (unreviewed entries).

Member: 8-amino-7-oxononanoate synthase (EC 2.3.1.47). Genes: AT15_02595 (A0A182C7S5)
  6-carboxyhexanoyl-[ACP] + L-alanine + H(+) = (8S)-8-amino-7-oxononanoate + holo-[ACP] + CO2 [RHEA:42288]
